Organism: Aneurinibacillus soli. Proteins placed by automatic annotation (unreviewed entries).

Sub-pathway: N(2)-acetyl-L-ornithine from L-glutamate
Step 2 of 4: acetylglutamate kinase (EC 2.7.2.8). Genes: argB (CB4_00711, A0A0U4WCN4)
  N-acetyl-L-glutamate + ATP = N-acetyl-L-glutamyl 5-phosphate + ADP [RHEA:14629]
Step 3 of 4: N-acetyl-gamma-glutamyl-phosphate reductase (EC 1.2.1.38). Genes: argC (CB4_00710, A0A0U5B8Q4)
  N-acetyl-L-glutamate 5-semialdehyde + phosphate + NADP(+) = N-acetyl-L-glutamyl 5-phosphate + NADPH + H(+) [RHEA:21588]
Step 4 of 4: acetylornithine transaminase (EC 2.6.1.11). Genes: argD_1 (CB4_00712, A0A0U4WCQ3), argD_2 (CB4_02845, A0A0U5BKD2)
  N(2)-acetyl-L-ornithine + 2-oxoglutarate = N-acetyl-L-glutamate 5-semialdehyde + L-glutamate [RHEA:18049]

Sub-pathway: carbamoyl phosphate from bicarbonate
Step 1 of 1: carbamoyl-phosphate synthase (glutamine-hydrolyzing) (EC 6.3.5.5). Genes: carA_1 (CB4_00713, A0A0U5ARZ2), carA_2 (CB4_01691, A0A0U5B9W4)
  hydrogencarbonate + L-glutamine + 2 ATP + H2O = carbamoyl phosphate + L-glutamate + 2 ADP + phosphate + 2 H(+) [RHEA:18633]
  L-glutamine + H2O = L-glutamate + NH4(+) [RHEA:15889]
Step 1 of 1: carbamoyl-phosphate synthase (glutamine-hydrolyzing) (EC 6.3.5.5); carbamoyl-phosphate synthase (ammonia) (EC 6.3.4.16). Genes: carB_1 (CB4_00714, A0A0U4WCP1), carB_2 (CB4_01692, A0A0U5BH71)
  hydrogencarbonate + L-glutamine + 2 ATP + H2O = carbamoyl phosphate + L-glutamate + 2 ADP + phosphate + 2 H(+) [RHEA:18633]
  hydrogencarbonate + NH4(+) + 2 ATP = carbamoyl phosphate + 2 ADP + phosphate + 2 H(+) [RHEA:18029]

Sub-pathway: L-arginine from L-ornithine and carbamoyl phosphate
Step 2 of 3: argininosuccinate synthase (EC 6.3.4.5). Genes: argG (CB4_00719, A0A0U5AX66)
  L-citrulline + L-aspartate + ATP = 2-(N(omega)-L-arginino)succinate + AMP + diphosphate + H(+) [RHEA:10932]
Step 3 of 3: argininosuccinate lyase (EC 4.3.2.1). Genes: argH (CB4_00720, A0A0U5AS03)
  2-(N(omega)-L-arginino)succinate = fumarate + L-arginine [RHEA:24020]

Not placed at a step:
Other members. Genes: argR (CB4_01611, A0A0U5B9M4)

Pathway: L-arginine biosynthesis (amino-acid biosynthesis) in Aneurinibacillus soli.
